A KEGG organism pathway
Organism: Eurypyga helias (sunbittern) (Eukaryotes > Animals > Birds > other Neoaves)
Projected from a reference pathway through KEGG orthologs, so not all of it need apply to this organism.

[Interactions and regulation (reference wiring, genes placed by orthology)]
  LPAR1 is linked to 1-Acyl-sn-glycerol 3-phosphate (relation type not given).
  LPAR1 activates 104504386 [GNAI]/104509888 [GNAI]/104513149 [GNAI].
  GJA1 binds GJA1.
  GJA1/GJD2/104506821 [GJD2] binds GJA1/GJD2/104506821 [GJD2].

[Genes]
  GJA1 (104505364): gap junction alpha-1 protein [K07372]
  GJD2 (104505565): gap junction delta-2 protein [K07373]
  104506821: gap junction delta-2 protein-like [K07373]
  LPAR1 (104514174): lysophosphatidic acid receptor 1 [K04289]
  104504386: guanine nucleotide-binding protein G(i) subunit alpha-1 [K04630]
  104509888: guanine nucleotide-binding protein G(i) subunit alpha-2 [K04630]
  104513149: LOW QUALITY PROTEIN: guanine nucleotide-binding protein G(k) subunit alpha-like [K04630]
  PDGFA (104515753): platelet-derived growth factor subunit [K04359]
  PDGFB (104516426): platelet-derived growth factor subunit [K17386]
  PDGFD (104511114): platelet-derived growth factor [K05450]
  PDGFC (104516630): platelet-derived growth factor [K05450]

This pathway is Gap junction - Eurypyga helias (sunbittern).
KEGG pathway ehs04540
Class: Cellular Processes > Cellular community - eukaryotes
